DTTP biosynthesis in Vreelandella maris

Class: Pyrimidine metabolism. Proteins placed by automatic annotation (unreviewed entries).

Member: thymidylate synthase (EC 2.1.1.45). Genes: thyA (HUO07_06095, A0A7Y6RB44)
  dUMP + (6R)-5,10-methylene-5,6,7,8-tetrahydrofolate = 7,8-dihydrofolate + dTMP [RHEA:12104]
